L-leucine biosynthesis in Algoriphagus sanaruensis

Class: Amino-acid biosynthesis. Proteins placed by automatic annotation (unreviewed entries).

Sub-pathway: L-leucine from 3-methyl-2-oxobutanoate
Step 1 of 4: 2-isopropylmalate synthase (EC 2.3.3.13). Genes: leuA (AO498_16815, A0A142ESK8)
  3-methyl-2-oxobutanoate + acetyl-CoA + H2O = (2S)-2-isopropylmalate + CoA + H(+) [RHEA:21524]
Step 2 of 4: 3-isopropylmalate dehydratase (EC 4.2.1.33). Genes: AO498_16805 (A0A142ESK6), leuC (AO498_16810, A0A142ESK7)
  (2R,3S)-3-isopropylmalate = (2S)-2-isopropylmalate [RHEA:32287]
Step 3 of 4: 3-isopropylmalate dehydrogenase (EC 1.1.1.85). Genes: leuB (AO498_16795, A0A142ESK4)
  (2R,3S)-3-isopropylmalate + NAD(+) = 4-methyl-2-oxopentanoate + CO2 + NADH [RHEA:32271]
Step 4 of 4: branched-chain-amino-acid transaminase (EC 2.6.1.42). Genes: AO498_12295 (A0A142EQ14)
  L-isoleucine + 2-oxoglutarate = (S)-3-methyl-2-oxopentanoate + L-glutamate [RHEA:24801]
  L-leucine + 2-oxoglutarate = 4-methyl-2-oxopentanoate + L-glutamate [RHEA:18321]
  L-valine + 2-oxoglutarate = 3-methyl-2-oxobutanoate + L-glutamate [RHEA:24813]
